Pathway: Glutathione metabolism - Amycolatopsis mongoliensis
KEGG pathway amog00480
Organism: Amycolatopsis mongoliensis (Prokaryotes > Bacteria > Actinomycetota > Amycolatopsis)
Genes are placed on KEGG's reference pathway by orthology. The organism may not use every step.
Class: Metabolism > Metabolism of other amino acids

[Reactions]
L-Glutamate => gamma-L-Glutamyl-L-cysteine. ATP + L-Glutamate + L-Cysteine <=> ADP + Orthophosphate + gamma-L-Glutamyl-L-cysteine (R00894, EC 6.3.2.2). Catalysed by glutamate---cysteine ligase: QRX60_38830; glutamate---cysteine ligase / carboxylate-amine ligase: QRX60_25995, QRX60_35665, QRX60_41490.
5-Oxoproline => L-Glutamate. ATP + 5-Oxoproline + 2 H2O <=> ADP + Orthophosphate + L-Glutamate (R00251, EC 3.5.2.9). Catalysed by 5-oxoprolinase (ATP-hydrolysing) subunit A: QRX60_16795.
Glutathione => Glutathione disulfide. Hydrogen peroxide + 2 Glutathione <=> Glutathione disulfide + 2 H2O (R00274, EC 1.11.1.9). Catalysed by glutathione peroxidase: QRX60_02430.
Glutathione => Cys-Gly + L-Glutamate. Glutathione + H2O <=> Cys-Gly + L-Glutamate (R00494, EC 3.4.19.13). Catalysed by gamma-glutamyltranspeptidase / glutathione hydrolase: QRX60_10955, ggt (QRX60_27710).
Cys-Gly => Glycine + L-Cysteine. Cys-Gly + H2O <=> L-Cysteine + Glycine (R00899, EC 3.4.11.1, 3.4.11.2). Catalysed by leucyl aminopeptidase: QRX60_05985, QRX60_24620; aminopeptidase N: pepN (QRX60_50825).
Glutathione + L-Amino acid => (5-L-Glutamyl)-L-amino acid + Cys-Gly. Glutathione + L-Amino acid <=> Cys-Gly + (5-L-Glutamyl)-L-amino acid (R01262, EC 2.3.2.2). Catalysed by gamma-glutamyltranspeptidase / glutathione hydrolase: QRX60_10955, ggt.
R-S-Glutathione => R-S-Cysteinylglycine + L-Glutamate. R-S-Glutathione + H2O <=> R-S-Cysteinylglycine + L-Glutamate (R03916, EC 2.3.2.2). Catalysed by gamma-glutamyltranspeptidase / glutathione hydrolase: QRX60_10955, ggt.
R-S-Cysteinylglycine => S-Substituted L-cysteine + Glycine. R-S-Cysteinylglycine + H2O <=> S-Substituted L-cysteine + Glycine (R04951, EC 3.4.11.1, 3.4.11.2). Catalysed by leucyl aminopeptidase: QRX60_05985, QRX60_24620; aminopeptidase N: pepN.
NADP+ => NADPH. Isocitrate + NADP+ <=> 2-Oxoglutarate + CO2 + NADPH + H+ (R00267, EC 1.1.1.42). Catalysed by isocitrate dehydrogenase: QRX60_07170.
NADP+ => NADPH. 6-Phospho-D-gluconate + NADP+ <=> D-Ribulose 5-phosphate + CO2 + NADPH + H+ (R01528, EC 1.1.1.44). Catalysed by 6-phosphogluconate dehydrogenase: gndA (QRX60_09290), gnd (QRX60_11520).
NADP+ => NADPH. beta-D-Glucose 6-phosphate + NADP+ <=> D-Glucono-1,5-lactone 6-phosphate + NADPH + H+ (R02736, EC 1.1.1.363, 1.1.1.49). Catalysed by glucose-6-phosphate 1-dehydrogenase: zwf (QRX60_27940).
L-Ornithine => Putrescine. L-Ornithine <=> Putrescine + CO2 (R00670, EC 4.1.1.17). Catalysed by ornithine decarboxylase: QRX60_39935.
Putrescine => Spermidine. S-Adenosylmethioninamine + Putrescine <=> 5'-Methylthioadenosine + Spermidine (R01920, EC 2.5.1.16). Catalysed by spermidine synthase: QRX60_39925.
Cadaverine => Aminopropylcadaverine. S-Adenosylmethioninamine + Cadaverine <=> 5'-Methylthioadenosine + Aminopropylcadaverine (R08359, EC 2.5.1.16). Catalysed by spermidine synthase: QRX60_39925.
